Organism: Flagellimonas lutimaris. Proteins placed by automatic annotation (unreviewed entries).

Sub-pathway: 5-aminolevulinate from L-glutamyl-tRNA(Glu)
Step 1 of 2: glutamyl-tRNA reductase (EC 1.2.1.70). Genes: hemA (D2V08_06900, A0A3A1NAU5)
  (S)-4-amino-5-oxopentanoate + tRNA(Glu) + NADP(+) = L-glutamyl-tRNA(Glu) + NADPH + H(+) [RHEA:12344]
Step 2 of 2: glutamate-1-semialdehyde 2,1-aminomutase (EC 5.4.3.8). Genes: hemL (D2V08_03035, A0A3A1NGG0)
  (S)-4-amino-5-oxopentanoate = 5-aminolevulinate [RHEA:14265]

Sub-pathway: coproporphyrinogen-III from 5-aminolevulinate
Step 1 of 4: porphobilinogen synthase (EC 4.2.1.24). Genes: D2V08_06860 (A0A3A1N8V0)
  2 5-aminolevulinate = porphobilinogen + 2 H2O + H(+) [RHEA:24064]
Step 4 of 4: uroporphyrinogen decarboxylase (EC 4.1.1.37). Genes: hemE (D2V08_06885, A0A3A1NAP3)
  uroporphyrinogen III + 4 H(+) = coproporphyrinogen III + 4 CO2 [RHEA:19865]

Sub-pathway: protoporphyrinogen-IX from coproporphyrinogen-III (AdoMet route)
Step 1 of 1: coproporphyrinogen dehydrogenase (EC 1.3.98.3). Genes: hemN (D2V08_08320, A0A3A1NCI5)
  coproporphyrinogen III + 2 S-adenosyl-L-methionine = protoporphyrinogen IX + 2 5'-deoxyadenosine + 2 L-methionine + 2 CO2 [RHEA:15425]

Sub-pathway: protoporphyrin-IX from protoporphyrinogen-IX
Step 1 of 1. Genes: D2V08_06995 (A0A3A1NAR5)
  protoporphyrinogen IX + 3 A = protoporphyrin IX + 3 AH2 [RHEA:62000]

Pathway: protoporphyrin-IX biosynthesis (porphyrin-containing compound metabolism) in Flagellimonas lutimaris.
